Pathway: Folate biosynthesis - Janibacter alittae
KEGG pathway jai00790
Organism: Janibacter alittae (Prokaryotes > Bacteria > Actinomycetota > Janibacter)
Derived from the reference map by orthology, which does not show that the pathway is active here.
Only part of this genome's gene assignments is listed here.
Class: Metabolism > Metabolism of cofactors and vitamins

[Reactions]
GTP => Formamidopyrimidine nucleoside triphosphate. GTP + H2O <=> Formamidopyrimidine nucleoside triphosphate (R00428, EC 3.5.4.16). Catalysed by GTP cyclohydrolase IA: folE (V1351_12820), folE (V1351_15305).
Formamidopyrimidine nucleoside triphosphate => 2,5-Diaminopyrimidine nucleoside triphosphate. Formamidopyrimidine nucleoside triphosphate + H2O <=> 2,5-Diaminopyrimidine nucleoside triphosphate + Formate (R05046, EC 3.5.4.16). Catalysed by GTP cyclohydrolase IA: folE.
2,5-Diaminopyrimidine nucleoside triphosphate <=> 2,5-Diamino-6-(5'-triphosphoryl-3',4'-trihydroxy-2'-oxopentyl)-amino-4-oxopyrimidine (R05048, EC 3.5.4.16). Catalysed by GTP cyclohydrolase IA: folE.
2,5-Diamino-6-(5'-triphosphoryl-3',4'-trihydroxy-2'-oxopentyl)-amino-4-oxopyrimidine => 7,8-Dihydroneopterin 3'-triphosphate. 7,8-Dihydroneopterin 3'-triphosphate + H2O <=> 2,5-Diamino-6-(5'-triphosphoryl-3',4'-trihydroxy-2'-oxopentyl)-amino-4-oxopyrimidine (R04639, EC 3.5.4.16). Catalysed by GTP cyclohydrolase IA: folE.
6-(Hydroxymethyl)-7,8-dihydropterin => Dihydropteroate. 6-(Hydroxymethyl)-7,8-dihydropterin + 4-Aminobenzoate <=> Dihydropteroate + H2O (R03066, EC 2.5.1.15). Catalysed by dihydropteroate synthase: folP (V1351_12815).
6-Hydroxymethyl-7,8-dihydropterin diphosphate => Dihydropteroate. 6-Hydroxymethyl-7,8-dihydropterin diphosphate + 4-Aminobenzoate <=> Diphosphate + Dihydropteroate (R03067, EC 2.5.1.15). Catalysed by dihydropteroate synthase: folP.
GTP => (8S)-3',8-Cyclo-7,8-dihydroguanosine 5'-triphosphate. GTP + S-Adenosyl-L-methionine + Reduced acceptor <=> (8S)-3',8-Cyclo-7,8-dihydroguanosine 5'-triphosphate + 5'-Deoxyadenosine + L-Methionine + Acceptor (R09394, EC 4.1.99.22). Catalysed by GTP 3',8-cyclase: moaA (V1351_10860).
(8S)-3',8-Cyclo-7,8-dihydroguanosine 5'-triphosphate => Precursor Z. (8S)-3',8-Cyclo-7,8-dihydroguanosine 5'-triphosphate + H2O <=> Precursor Z + Diphosphate (R11372, EC 4.6.1.17). Catalysed by cyclic pyranopterin monophosphate synthase: moaC (V1351_10840).
